Rtn3
Organism: Rattus norvegicus (translated from human by orthology)
Evidence: text mining, prediction, high-throughput screens or automatic expansion of pathway diagrams; not curated as such by hand
Identifier: A0A8I6G4J6

Text-mined or predicted regulation:
- Transcription factors without a cited paper, each regulates transcription of Rtn3: A0A8I5ZMQ8 [ARACNe-GTEx, PAZAR, DoRothEA confidence D]; A6HC66, E2f4, Ets1, Foxa1, Gata3, Mitf, Spi1, Tfap2c [PAZAR, DoRothEA confidence D]; Atf4 [ReMap, DoRothEA confidence D]; E2f6, Ep300, Nrf1 [ENCODE-proximal]